Glycerol fermentation in Colletotrichum simmondsii

Class: Polyol metabolism. Proteins placed by automatic annotation (unreviewed entries).

Sub-pathway: glycerone phosphate from glycerol (oxidative route)
Step 2 of 2: glycerone kinase (EC 2.7.1.29); triokinase (EC 2.7.1.28). Genes: CSIM01_02474 (A0A135S7M5), CSIM01_01949 (A0A135SG88), CSIM01_05318 (A0A135TGS0), CSIM01_10077 (A0A135TKR9)
  dihydroxyacetone + ATP = dihydroxyacetone phosphate + ADP + H(+) [RHEA:15773]
  D-glyceraldehyde + ATP = D-glyceraldehyde 3-phosphate + ADP + H(+) [RHEA:13941]
